Vang11g11470 targets
Vigna angularis, PlantRegMap

Method: promoter motif matches that lie in conserved elements or pass the FunTFBS conservation filter

Targets with a functional binding site (FunTFBS) (35):
Vang02g02820, Vang06g15240, Vang04g16340, Vang06g13730, Vang11g01530, Vang06g02720, Vang03g00630, Vang0628s00010, Vang0148s00110, Vang06g11800, Vang02g10020, Vang11g11840, Vang06g04860, Vang0145s00440, Vang10g06840, Vang10g03980, Vang0216s00260, Vang0017s00130, Vang09g04840, Vang0134s00490, Vang07g03080, Vang0497s00080, Vang0027ss00270, Vang0013ss01220, Vang0236s00420,
Vang0172s00390, Vang01g13140, Vang01g05310, Vang0576s00010, Vang01g09960, Vang01g14940, Vang0052ss00010, Vang09g08720, Vang06g19050, Vang11g10850

Targets with a motif in a conserved element (128):
Vang0010ss01810 Vang0029ss00220 Vang0761s00010 Vang0057ss01330 Vang0652s00030 Vang05g08010 Vang0985s00010 Vang0173s00200 Vang06g06500 Vang04g02390 Vang0205s00230 Vang03g06780 Vang04g06870 Vang11g10810 Vang0057ss02060 Vang04g05960 Vang06g09560 Vang06g25970 Vang07g01690 Vang01g06710 Vang0016ss00140 Vang10g02490 Vang07g00970 Vang04g13500 Vang0063ss01110
Vang0029ss00590 Vang11g10620 Vang0032ss01060 Vang03g14340 Vang11g06000 Vang07g05930 Vang06g14460 Vang0071ss00020 Vang0041s00350 Vang0071ss00950 Vang0313s00220 Vang05g00240 Vang0039ss00700 Vang0697s00020 Vang0004ss01230 Vang06g03790 Vang04g16620 Vang04g10710 Vang06g09370 Vang04g03590 Vang04g06890 Vang0045ss00210 Vang11g01840 Vang11g17420 Vang0174s00290
Vang04g12960 Vang04g07170 Vang0051s00010 Vang01g12880 Vang11g06980 Vang04g02820 Vang0738s00020 Vang09g03260 Vang0021ss00020 Vang0148s00280 Vang0011ss00270 Vang06g11900 Vang10g03150 Vang06g20580 Vang06g08130 Vang07g08420 Vang08g05860 Vang05g05650 Vang01g00200 Vang01g01670 Vang11g13550 Vang01g14880 Vang0010ss00090 Vang04g07750 Vang06g25220
Vang11g12860 Vang0110s00270 Vang0057ss01190 Vang08g00490 Vang06g06680 Vang04g12930 Vang0071ss00960 Vang0069ss01170 Vang05g10220 Vang0053ss00050 Vang0004ss00660 Vang05g10580 Vang0684s00040 Vang06g02430 Vang11g05460 Vang06g19160 Vang11g10320 Vang06g12830 Vang0045ss01380 Vang03g03960 Vang03g01850 Vang06g15760 Vang1262s00010 Vang06g03680 Vang02g06890
Vang10g06610 Vang0057ss00100 Vang11g15310 Vang0041s00510 Vang0326s00120 Vang0002ss01800 Vang01g18310 Vang03g14800 Vang0004ss00840 Vang0010ss01380 Vang07g03700 Vang11g10200 Vang04g07450 Vang0069ss01790 Vang04g00230 Vang0134s00100 Vang04g14010 Vang03g09700 Vang04g16300 Vang01g10650 Vang0052ss00220 Vang0236s00340 Vang0004ss00180 Vang04g00580 Vang11g14750
Vang0349s00130 Vang0045ss01060 Vang0065s00550
